Organism: Nonlabens tegetincola. Proteins placed by automatic annotation (unreviewed entries).

Sub-pathway: 2-amino-4-hydroxy-6-hydroxymethyl-7,8-dihydropteridine diphosphate from 7,8-dihydroneopterin triphosphate
Step 3 of 4: dihydroneopterin aldolase (EC 4.1.2.25). Genes: JCM19294_2689 (A0A090Q154)
  7,8-dihydroneopterin = 6-hydroxymethyl-7,8-dihydropterin + glycolaldehyde [RHEA:10540]

Not placed at a step:
Other members. Genes: JCM19294_2451 (A0A090PXU0), JCM19294_2869 (A0A090Q1M3)

Pathway: tetrahydrofolate biosynthesis (cofactor biosynthesis) in Nonlabens tegetincola.
